L-serine biosynthesis in Flavobacterium crocinum

Class: Amino-acid biosynthesis. Proteins placed by automatic annotation (unreviewed entries).

Sub-pathway: L-serine from 3-phospho-D-glycerate
Step 2 of 3: phosphoserine transaminase (EC 2.6.1.52). Genes: serC (HYN56_13395, A0A2S1YMC2)
  O-phospho-L-serine + 2-oxoglutarate = 3-phosphooxypyruvate + L-glutamate [RHEA:14329]
  4-(phosphooxy)-L-threonine + 2-oxoglutarate = (R)-3-hydroxy-2-oxo-4-phosphooxybutanoate + L-glutamate [RHEA:16573]
Step 3 of 3: phosphoserine phosphatase (EC 3.1.3.3). Genes: serB (HYN56_08965, A0A2S1YJV5)
  O-phospho-D-serine + H2O = D-serine + phosphate [RHEA:24873]
  O-phospho-L-serine + H2O = L-serine + phosphate [RHEA:21208]
